Lipopolysaccharide Biosynthesis / Recycling in Lactobacillus hokkaidonensis JCM 18461 LOOC260
Subsystem of EMBL GEMs Lactobacillus hokkaidonensis JCM 18461 LOOC260, a genome-scale metabolic model of Lactobacillus hokkaidonensis JCM 18461 LOOC260. It holds 4 reactions.
The model file names no subsystems; reactions are grouped by the subsystem or pathway that their identifiers have in BiGG, VMH, KEGG or MetaCyc, so a group may be only a fragment of its pathway.

1. Galactosyltransferase LPS O antigen biosynthesis (OGLT)
   Undecaprenyl phosphate + UDPgalactose -> UMP + Undecaprenyl-diphosphate-galactose  (cytosol)

2. Rhamnosyl transferase LPS O antigen biosynthesis (ORLT)
   DTDP-L-rhamnose + Undecaprenyl-diphosphate-galactose -> DTDP + H+ + Undecaprenyl-diphosphate-galactose-rhamnose  (cytosol)

3. Mannosyl transferase LPS O antigen biosynthesis (OMLT)
   GDP-D-mannose + Undecaprenyl-diphosphate-galactose-rhamnose -> GDP + H+ + Undecaprenyl-diphosphate-galactose-rhamnose-mannose  (cytosol)

4. Abequosyl transferase LPS O antigen biosynthesis (OALT)
   Undecaprenyl-diphosphate-galactose-rhamnose-mannose + CDP-abequose -> CDP + H+ + Undecaprenyl diphosphate galactose-rhamnose-mannose-abequose  (cytosol)